Pathway: Carbapenem biosynthesis - Aromatoleum aromaticum
KEGG pathway eba00332
Organism: Aromatoleum aromaticum (Prokaryotes > Bacteria > Betaproteobacteria > Aromatoleum)
Projected from a reference pathway through KEGG orthologs, so not all of it need apply to this organism.
Class: Metabolism > Biosynthesis of other secondary metabolites

[Reactions]
* L-Glutamate => L-Glutamyl 5-phosphate. ATP + L-Glutamate <=> ADP + L-Glutamyl 5-phosphate (R00239, EC 2.7.2.11). Catalysed by glutamate 5-kinase: proB (ebA844).
* L-Glutamyl 5-phosphate => L-Glutamate 5-semialdehyde. L-Glutamate 5-semialdehyde + Orthophosphate + NADP+ <=> L-Glutamyl 5-phosphate + NADPH + H+ (R03313, EC 1.2.1.41). Catalysed by glutamate-5-semialdehyde dehydrogenase: proA (ebA4380).
